A KEGG organism pathway
Organism: Podospora bellae-mahoneyi (Eukaryotes > Fungi > Ascomycetes > Sordariomycetes)
Genes are placed on KEGG's reference pathway by orthology. The organism may not use every step.
Only part of this genome's gene assignments is listed here.

Reaction sequence 1
Step 1: beta-D-Glucose 6-phosphate => D-Glucono-1,5-lactone 6-phosphate. beta-D-Glucose 6-phosphate + NADP+ <=> D-Glucono-1,5-lactone 6-phosphate + NADPH + H+ (R02736, EC 1.1.1.363, 1.1.1.49). Catalysed by glucose-6-phosphate 1-dehydrogenase: ZWF1 (QC761_109580). Alternatively: beta-D-Glucose 6-phosphate + NAD+ <=> D-Glucono-1,5-lactone 6-phosphate + NADH + H+ (R10907, EC 1.1.1.363). Catalysed by glucose-6-phosphate 1-dehydrogenase: ZWF1.
Step 2: D-Glucono-1,5-lactone 6-phosphate => 6-Phospho-D-gluconate. D-Glucono-1,5-lactone 6-phosphate + H2O <=> 6-Phospho-D-gluconate (R02035, EC 3.1.1.31). Catalysed by 6-phosphogluconolactonase: SOL1 (QC761_709190).
Step 3: 6-Phospho-D-gluconate => D-Ribulose 5-phosphate. 6-Phospho-D-gluconate + NADP+ <=> D-Ribulose 5-phosphate + CO2 + NADPH + H+ (R01528, EC 1.1.1.44). Catalysed by 6-phosphogluconate dehydrogenase: QC761_0101880, GND1 (QC761_111750). Alternatively: 6-Phospho-D-gluconate + NAD+ <=> D-Ribulose 5-phosphate + CO2 + NADH + H+ (R10221, EC 1.1.1.343). Catalysed by 6-phosphogluconate dehydrogenase: QC761_0101880, GND1.
Step 4: D-Ribulose 5-phosphate <=> D-Xylulose 5-phosphate (R01529, EC 5.1.3.1). Catalysed by ribulose-phosphate 3-epimerase: RPE1 (QC761_118640).
Step 5: From the product of step 3: D-Ribulose 5-phosphate <=> D-Ribose 5-phosphate. D-Ribose 5-phosphate <=> D-Ribulose 5-phosphate (R01056, EC 5.3.1.6). Catalysed by ribose 5-phosphate isomerase A: RKI1 (QC761_302460); ribose 5-phosphate isomerase B: DERI1 (QC761_601020).
Step 6: D-Ribose 5-phosphate + D-Xylulose 5-phosphate <=> Sedoheptulose 7-phosphate + D-Glyceraldehyde 3-phosphate. Sedoheptulose 7-phosphate + D-Glyceraldehyde 3-phosphate <=> D-Ribose 5-phosphate + D-Xylulose 5-phosphate (R01641, EC 2.2.1.1). Catalysed by transketolase: TKL1 (QC761_202940).
Step 7: Sedoheptulose 7-phosphate + D-Glyceraldehyde 3-phosphate <=> D-Erythrose 4-phosphate + D-Fructose 6-phosphate (R08575, EC 2.2.1.2). Catalysed by transaldolase: TAL1 (QC761_117420).
Step 8: D-Erythrose 4-phosphate + D-Xylulose 5-phosphate <=> D-Fructose 6-phosphate + D-Glyceraldehyde 3-phosphate. D-Fructose 6-phosphate + D-Glyceraldehyde 3-phosphate <=> D-Erythrose 4-phosphate + D-Xylulose 5-phosphate (R01067, EC 2.2.1.1). Catalysed by transketolase: TKL1.
Step 9: D-Fructose 6-phosphate <=> alpha-D-Glucose 6-phosphate. alpha-D-Glucose 6-phosphate <=> D-Fructose 6-phosphate (R13199, EC 5.3.1.9). Catalysed by glucose-6-phosphate isomerase: PGI1 (QC761_609140).
Step 10: alpha-D-Glucose 6-phosphate <=> beta-D-Glucose 6-phosphate (R02739, EC 5.3.1.9). Catalysed by glucose-6-phosphate isomerase: PGI1.

Reaction sequence 2 (genes listed for only part of it)
Step 1: D-Ribulose 5-phosphate + Formaldehyde <=> D-arabino-Hex-3-ulose 6-phosphate. Reaction R05338.
Step 2: D-arabino-Hex-3-ulose 6-phosphate <=> D-Fructose 6-phosphate. Reaction R05339.
Step 3: D-Fructose 6-phosphate => D-Fructose 1,6-bisphosphate. ATP + D-Fructose 6-phosphate <=> ADP + D-Fructose 1,6-bisphosphate (R00756, EC 2.7.1.11). Catalysed by 6-phosphofructokinase 1: PFK1 (QC761_114910).
Step 4: D-Fructose 1,6-bisphosphate <=> D-Glyceraldehyde 3-phosphate. D-Fructose 1,6-bisphosphate <=> Glycerone phosphate + D-Glyceraldehyde 3-phosphate (R01068, EC 4.1.2.13). Catalysed by fructose-bisphosphate aldolase, class II: FBA1 (QC761_000710), QC761_601000.

Further reactions
  D-Ribose 5-phosphate <=> 5-Phospho-alpha-D-ribose 1-diphosphate. ATP + D-Ribose 5-phosphate <=> AMP + 5-Phospho-alpha-D-ribose 1-diphosphate (R01049, EC 2.7.6.1). Catalysed by ribose-phosphate pyrophosphokinase: PRS5_1 (QC761_202640), PRS1 (QC761_304660), PRS5_2 (QC761_308360), PRS4 (QC761_609750).
  D-Xylulose 5-phosphate => D-Glyceraldehyde 3-phosphate. D-Xylulose 5-phosphate + Orthophosphate <=> Acetyl phosphate + D-Glyceraldehyde 3-phosphate + H2O (R01621, EC 4.1.2.9). Catalysed by xylulose-5-phosphate/fructose-6-phosphate phosphoketolase: QC761_507800, QC761_508670.
  D-Fructose 1,6-bisphosphate => D-Fructose 6-phosphate. D-Fructose 1,6-bisphosphate + H2O <=> D-Fructose 6-phosphate + Orthophosphate (R00762, EC 3.1.3.11). Catalysed by fructose-1,6-bisphosphatase I: FBP1 (QC761_409360).
  alpha-D-Glucose 6-phosphate <=> beta-D-Fructose 6-phosphate (R02740, EC 5.3.1.9). Catalysed by glucose-6-phosphate isomerase: PGI1.
  D-Gluconic acid => 6-Phospho-D-gluconate. ATP + D-Gluconic acid <=> ADP + 6-Phospho-D-gluconate (R01737, EC 2.7.1.12). Catalysed by gluconokinase: QC761_113380.
  D-Ribose <=> D-Ribose 5-phosphate. ATP + D-Ribose <=> ADP + D-Ribose 5-phosphate (R01051, EC 2.7.1.15). Catalysed by ribokinase: RBK1 (QC761_303540).
  alpha-D-Ribose 1-phosphate <=> D-Ribose 5-phosphate (R01057, EC 5.4.2.2). Catalysed by phosphoglucomutase: PGM2 (QC761_114250).
  Deoxyribose <=> 2-Deoxy-D-ribose 5-phosphate. 2-Deoxy-D-ribose 5-phosphate + ADP <=> Deoxyribose + ATP (R02750, EC 2.7.1.15). Catalysed by ribokinase: RBK1.

This pathway is Pentose phosphate pathway - Podospora bellae-mahoneyi.
KEGG pathway pbel00030
Class: Metabolism > Carbohydrate metabolism

Modules complete in this genome
  Pentose phosphate pathway (Pentose phosphate cycle) (M00004)
  PRPP biosynthesis, ribose-5P => PRPP (M00005)
  Pentose phosphate pathway, oxidative phase, glucose-6P => ribulose-5P (M00006)
  Pentose phosphate pathway, non-oxidative phase, fructose-6P => ribose-5P (M00007)
